Pathway: Thiamine metabolism - Sordaria macrospora
KEGG pathway smp00730
Organism: Sordaria macrospora (Eukaryotes > Fungi > Ascomycetes > Sordariomycetes)
The steps and any description are KEGG's general ones. This genome's genes are matched to them by orthology.
Class: Metabolism > Metabolism of cofactors and vitamins

Thiamine biosynthesis, pyridoxal-5P => TMP/thiamine/TPP (module M00898, complete in this genome)
1. Glycine + NAD+ => ADP-5-ethyl-4-methylthiazole-2-carboxylate. NAD+ + Glycine + [Protein]-L-cysteine <=> ADP-5-ethyl-4-methylthiazole-2-carboxylate + Nicotinamide + [Protein]-dehydroalanine + 3 H2O (R10685, EC 2.4.2.60). Catalysed by cysteine-dependent adenosine diphosphate thiazole synthase: SMAC_06409.
2. ADP-5-ethyl-4-methylthiazole-2-carboxylate => 2-(2-Carboxy-4-methylthiazol-5-yl)ethyl phosphate. Reaction R10711. No gene is listed for this step.
3. New starting compound: Pyridoxal phosphate => 4-Amino-2-methyl-5-(phosphooxymethyl)pyrimidine. Pyridoxal phosphate + L-Histidine <=> 4-Amino-2-methyl-5-(phosphooxymethyl)pyrimidine (R10686). Catalysed by pyrimidine precursor biosynthesis enzyme: SMAC_07852.
4. 4-Amino-2-methyl-5-(phosphooxymethyl)pyrimidine => 4-Amino-5-hydroxymethyl-2-methylpyrimidine diphosphate. ATP + 4-Amino-2-methyl-5-(phosphooxymethyl)pyrimidine <=> ADP + 4-Amino-5-hydroxymethyl-2-methylpyrimidine diphosphate (R04509, EC 2.7.4.7). Catalysed by hydroxymethylpyrimidine/phosphomethylpyrimidine kinase / thiaminase: SMAC_02123.
5. 4-Amino-5-hydroxymethyl-2-methylpyrimidine diphosphate + 2-(2-Carboxy-4-methylthiazol-5-yl)ethyl phosphate => Thiamin monophosphate. 4-Amino-5-hydroxymethyl-2-methylpyrimidine diphosphate + 2-(2-Carboxy-4-methylthiazol-5-yl)ethyl phosphate <=> Thiamin monophosphate + Diphosphate + CO2 (R10712, EC 2.5.1.3). Catalysed by thiamine-phosphate diphosphorylase / hydroxyethylthiazole kinase: SMAC_02265.
6. Thiamin monophosphate => Thiamine. Thiamin monophosphate + H2O <=> Thiamine + Orthophosphate (R02135, EC 3.1.3.1, 3.1.3.2). Catalysed by alkaline phosphatase: SMAC_01952; acid phosphatase: SMAC_08881; low molecular weight phosphotyrosine protein phosphatase: SMAC_05503.
7. Thiamine => Thiamin diphosphate. ATP + Thiamine <=> AMP + Thiamin diphosphate (R00619, EC 2.7.6.2). Catalysed by thiamine pyrophosphokinase: SMAC_05633.

Further reactions
5-(2-Hydroxyethyl)-4-methylthiazole => 4-Methyl-5-(2-phosphooxyethyl)thiazole. ATP + 5-(2-Hydroxyethyl)-4-methylthiazole <=> ADP + 4-Methyl-5-(2-phosphooxyethyl)thiazole (R04448, EC 2.7.1.50). Catalysed by thiamine-phosphate diphosphorylase / hydroxyethylthiazole kinase: SMAC_02265.
4-Amino-5-hydroxymethyl-2-methylpyrimidine => 4-Amino-2-methyl-5-(phosphooxymethyl)pyrimidine. ATP + 4-Amino-5-hydroxymethyl-2-methylpyrimidine <=> ADP + 4-Amino-2-methyl-5-(phosphooxymethyl)pyrimidine (R03471, EC 2.7.1.49). Catalysed by hydroxymethylpyrimidine/phosphomethylpyrimidine kinase / thiaminase: SMAC_02123.
4-Amino-5-hydroxymethyl-2-methylpyrimidine diphosphate + 4-Methyl-5-(2-phosphooxyethyl)thiazole => Thiamin monophosphate. 4-Amino-5-hydroxymethyl-2-methylpyrimidine diphosphate + 4-Methyl-5-(2-phosphooxyethyl)thiazole <=> Diphosphate + Thiamin monophosphate (R03223, EC 2.5.1.3). Catalysed by thiamine-phosphate diphosphorylase / hydroxyethylthiazole kinase: SMAC_02265.
Thiamin diphosphate => Thiamin triphosphate. Thiamin diphosphate + ADP <=> Thiamin triphosphate + AMP (R11319, EC 2.7.4.3). Catalysed by adenylate kinase: SMAC_02310.
Thiamine => 4-Amino-5-hydroxymethyl-2-methylpyrimidine + 5-(2-Hydroxyethyl)-4-methylthiazole. Thiamine + H2O <=> 4-Amino-5-hydroxymethyl-2-methylpyrimidine + 5-(2-Hydroxyethyl)-4-methylthiazole + H+ (R02133, EC 3.5.99.2). Catalysed by hydroxymethylpyrimidine/phosphomethylpyrimidine kinase / thiaminase: SMAC_02123.
4-Amino-5-aminomethyl-2-methylpyrimidine => 4-Amino-5-hydroxymethyl-2-methylpyrimidine. 4-Amino-5-aminomethyl-2-methylpyrimidine + H2O <=> 4-Amino-5-hydroxymethyl-2-methylpyrimidine + Ammonia (R09993, EC 3.5.99.2). Catalysed by hydroxymethylpyrimidine/phosphomethylpyrimidine kinase / thiaminase: SMAC_02123.
[Enzyme]-cysteine + L-Cysteine => [Enzyme]-S-sulfanylcysteine. [Enzyme]-cysteine + L-Cysteine <=> [Enzyme]-S-sulfanylcysteine + L-Alanine (R07460, EC 2.8.1.7). Catalysed by cysteine desulfurase: SMAC_07518.

Modules complete in this genome
Thiamine biosynthesis, pyridoxal-5P => TMP/thiamine/TPP (M00898)
